glycolipid desaturation

Organism: Brassica rapa FPsc
Source: Brapa_FPscCyc table of 20180702 (computationally predicted pathway/genome database)

Identifier: PWY-782
Synonyms: fatty acid desaturation; polyunsaturated glycolipid biosynthesis
Pathway class: Glycolipid Biosynthesis
Linked pathways: 1-18:2-2-18:2-monogalactosyldiacylglycerol -> galactolipid biosynthesis I; 1-16:0-2-18:2-digalactosyldiacylglycerol -> galactolipid biosynthesis I; 1-18:1-2-16:0-digalactosyldiacylglycerol -> galactolipid biosynthesis I; 1-18:2-2-18:2-digalactosyldiacylglycerol -> galactolipid biosynthesis I; 1-18:1-2-16:0-monogalactosyldiacylglycerol -> galactolipid biosynthesis I
Evidence in the reference record: computational

Summary (from the reference record of this pathway):
Fatty acids constitute a major component of plant membranes in the form of glycerolipids, mainly phosphoglycerolipids and glycosylglycerolipids. The majority of them have C16 or C18 carbon chains and are attached to the sn-1 and sn-2 positions of the glycerol backbone. In Arabidopsis, the major fatty acids are C16:0, C16:1, C16:2, C16:3, C18:1, C18:2, and C18:3. Unsaturated fatty acids are significant to membrane functions such as photosynthesis and cold tolerance. C16:3 and C18:3 together make up more than 90% of the fatty acid content of monogalactosyldiacylglycerol (MGDG), a major glycosylglycerolipid of leaf chloroplast membranes. C18:1 is desaturated from C18:0 in the form of stearoyl-ACP (oleate biosynthesis I (plants)) and is subsequently incorporated into glycerolipids. The rest of the unsaturated fatty acids, C16:1, C16:2, C16:3, C18:2 and C18:3, on the other hand, are desaturated from C16:0 or C18:1 after C16:0 and C18:1 are incorporated into glycerolipids. These latter desaturation processes are catalyzed by membrane-bound fatty acid desaturases, and occur in chloroplasts and ER. Fatty acid desaturation is best studied in Arabidopsis using desaturase mutants. The depicted glycosylglyceride desaturation pathway illustrates the biosynthesis of 18:3-16:3-MGDG and 18:3-18:3-DGDG, the two most abundant glycosylglycerolipid found in chloroplast membranes. It is noteworthy that desaturation occurs on both sn-1 and sn-2 acyl chains, and that the order of the desaturation steps on one chain versus the other is not known. Here, all the possible steps are presented.

Reaction steps:
1. 1-18:1-2-16:0-monogalactosyldiacylglycerol + dioxygen + 2 reduced ferredoxin [iron-sulfur] cluster + 2 H+ => 1-18:2-2-16:0-monogalactosyldiacylglycerol + 2 H2O + 2 oxidized ferredoxin [iron-sulfur] cluster (EC 1.14.19.23; RXN-8294)
   enzyme: 1-18:1-2-16:0-monogalactosyldiacylglycerol desaturase, encoded by Brara.A00663, Brara.H01383
2. 1-18:2-2-16:0-monogalactosyldiacylglycerol + dioxygen + 2 reduced ferredoxin [iron-sulfur] cluster + 2 H+ => 1-18:3-2-16:0-monogalactosyldiacylglycerol + 2 H2O + 2 oxidized ferredoxin [iron-sulfur] cluster (EC 1.14.19.35; RXN-8295)
   enzyme: 1-18:2-2-16:0-monogalactosyldiacylglycerol desaturase, encoded by Brara.B00182, Brara.C03356, Brara.E02955
3. 1-18:3-2-16:0-monogalactosyldiacylglycerol + dioxygen + 2 reduced ferredoxin [iron-sulfur] cluster + 2 H+ => 1-18:3-2-16:1-monogalactosyldiacylglycerol + 2 H2O + 2 oxidized ferredoxin [iron-sulfur] cluster (EC 1.14.19.42; RXN-8307)
   enzyme: 1-18:3-2-16:0-monogalactosyldiacylglycerol desaturase, encoded by Brara.C01600, Brara.C03585, Brara.C03586, Brara.C03587, Brara.C03588, Brara.D01913, Brara.E01225, Brara.E02551, Brara.E02553, Brara.E02554, Brara.H02962, Brara.H02963, Brara.H02973, Brara.I01511, Brara.I05423, Brara.I05424, Brara.I05425, Brara.I05426, Brara.J00416, Brara.J00417, Brara.J00435, Brara.J00437
4. 1-18:2-2-16:0-monogalactosyldiacylglycerol + dioxygen + 2 reduced ferredoxin [iron-sulfur] cluster + 2 H+ => 1-18:2-2-16:1-monogalactosyldiacylglycerol + 2 H2O + 2 oxidized ferredoxin [iron-sulfur] cluster (EC 1.14.19.42; RXN-8304)
   enzyme: 1-18:2-2-16:0-monogalactosyldiacylglycerol desaturase, encoded by Brara.C01600, Brara.C03585, Brara.C03586, Brara.C03587, Brara.C03588, Brara.D01913, Brara.E01225, Brara.E02551, Brara.E02553, Brara.E02554, Brara.H02962, Brara.H02963, Brara.H02973, Brara.I01511, Brara.I05423, Brara.I05424, Brara.I05425, Brara.I05426, Brara.J00416, Brara.J00417, Brara.J00435, Brara.J00437
   follows step 1
5. 1-18:1-2-16:0-monogalactosyldiacylglycerol + dioxygen + 2 reduced ferredoxin [iron-sulfur] cluster + 2 H+ => 1-18:1-2-16:1-monogalactosyldiacylglycerol + 2 H2O + 2 oxidized ferredoxin [iron-sulfur] cluster (EC 1.14.19.42; RXN-1728)
   enzyme: 1-18:1-2-16:0-monogalactosyldiacylglycerol desaturase, encoded by Brara.C01600, Brara.C03585, Brara.C03586, Brara.C03587, Brara.C03588, Brara.D01913, Brara.E01225, Brara.E02551, Brara.E02553, Brara.E02554, Brara.H02962, Brara.H02963, Brara.H02973, Brara.I01511, Brara.I05423, Brara.I05424, Brara.I05425, Brara.I05426, Brara.J00416, Brara.J00417, Brara.J00435, Brara.J00437
6. 1-18:1-2-16:1-monogalactosyldiacylglycerol + dioxygen + 2 reduced ferredoxin [iron-sulfur] cluster + 2 H+ => 1-18:2-2-16:1-monogalactosyldiacylglycerol + 2 H2O + 2 oxidized ferredoxin [iron-sulfur] cluster (EC 1.14.19.23; RXN-8296)
   enzyme: 1-18:1-2-16:1-monogalactosyldiacylglyceroldesaturase, encoded by Brara.A00663, Brara.H01383
7. 1-18:2-2-16:1-monogalactosyldiacylglycerol + dioxygen + 2 reduced ferredoxin [iron-sulfur] cluster + 2 H+ => 1-18:3-2-16:1-monogalactosyldiacylglycerol + 2 H2O + 2 oxidized ferredoxin [iron-sulfur] cluster (EC 1.14.19.35; RXN-8297)
   enzyme: 1-18:2-2-16:1-monogalactosyldiacylglycerol desaturase, encoded by Brara.B00182, Brara.C03356, Brara.E02955
   follows step 4
8. 1-18:3-2-16:1-monogalactosyldiacylglycerol + dioxygen + 2 reduced ferredoxin [iron-sulfur] cluster + 2 H+ => 1-18:3-2-16:2-monogalactosyldiacylglycerol + 2 H2O + 2 oxidized ferredoxin [iron-sulfur] cluster (EC 1.14.19.23; RXN-8308)
   enzyme: 1-18:3-2-16:1-monogalactosyldiacylglycerol desaturase, encoded by Brara.A00663, Brara.H01383
   follows step 3
9. 1-18:1-2-16:1-monogalactosyldiacylglycerol + dioxygen + 2 reduced ferredoxin [iron-sulfur] cluster + 2 H+ => 1-18:1-2-16:2-monogalactosyldiacylglycerol + 2 H2O + 2 oxidized ferredoxin [iron-sulfur] cluster (EC 1.14.19.23; RXN-8302)
   enzyme: 1-18:1-2-16:2-monogalactosyldiacylglycerol synthase, encoded by Brara.A00663, Brara.H01383
   follows step 5
10. 1-18:1-2-16:2-monogalactosyldiacylglycerol + dioxygen + 2 reduced ferredoxin [iron-sulfur] cluster + 2 H+ => 1-18:2-2-16:2-monogalactosyldiacylglycerol + 2 H2O + 2 oxidized ferredoxin [iron-sulfur] cluster (EC 1.14.19.23; RXN-8298)
   enzyme: 1-18:1-2-16:2-monogalactosyldiacylglycerol desaturase, encoded by Brara.A00663, Brara.H01383
11. 1-18:2-2-16:2-monogalactosyldiacylglycerol + dioxygen + 2 reduced ferredoxin [iron-sulfur] cluster + 2 H+ => 1-18:3-2-16:2-monogalactosyldiacylglycerol + 2 H2O + 2 oxidized ferredoxin [iron-sulfur] cluster (EC 1.14.19.35; RXN-8299)
   enzyme: 1-18:2-2-16:2-monogalactosyldiacylglycerol desaturase, encoded by Brara.B00182, Brara.C03356, Brara.E02955
12. 1-18:3-2-16:2-monogalactosyldiacylglycerol + dioxygen + 2 reduced ferredoxin [iron-sulfur] cluster + 2 H+ => 1-18:3-2-16:3-monogalactosyldiacylglycerol + 2 H2O + 2 oxidized ferredoxin [iron-sulfur] cluster (EC 1.14.19.35; RXN-8309)
   enzyme: 1-18:3-2-16:2-monogalactosyldiacylglycerol desaturase, encoded by Brara.B00182, Brara.C03356, Brara.E02955
   follows step 8
13. 1-18:1-2-16:2-monogalactosyldiacylglycerol + dioxygen + 2 reduced ferredoxin [iron-sulfur] cluster + 2 H+ => 1-18:1-2-16:3-monogalactosyldiacylglycerol + 2 H2O + 2 oxidized ferredoxin [iron-sulfur] cluster (EC 1.14.19.35; RXN-8303)
   enzyme: 1-18:1-2-16:2-monogalactosyldiacylglycerol desaturase, encoded by Brara.B00182, Brara.C03356, Brara.E02955
   follows step 9
14. 1-18:1-2-16:3-monogalactosyldiacylglycerol + dioxygen + 2 reduced ferredoxin [iron-sulfur] cluster + 2 H+ => 1-18:2-2-16:3-monogalactosyldiacylglycerol + 2 H2O + 2 oxidized ferredoxin [iron-sulfur] cluster (EC 1.14.19.23; RXN-8300)
   enzyme: 1-18:1-2-16:3-monogalactosyldiacylglycerol desaturase, encoded by Brara.A00663, Brara.H01383
15. 1-18:2-2-16:1-monogalactosyldiacylglycerol + dioxygen + 2 reduced ferredoxin [iron-sulfur] cluster + 2 H+ => 1-18:2-2-16:2-monogalactosyldiacylglycerol + 2 H2O + 2 oxidized ferredoxin [iron-sulfur] cluster (EC 1.14.19.23; RXN-8305)
   enzyme: 1-18:2-2-16:1-monogalactosyldiacylglycerol desaturase, encoded by Brara.A00663, Brara.H01383
   follows step 4
16. 1-18:2-2-16:2-monogalactosyldiacylglycerol + dioxygen + 2 reduced ferredoxin [iron-sulfur] cluster + 2 H+ => 1-18:2-2-16:3-monogalactosyldiacylglycerol + 2 H2O + 2 oxidized ferredoxin [iron-sulfur] cluster (EC 1.14.19.35; RXN-8306)
   enzyme: 1-18:2-2-16:2-monogalactosyldiacylglycerol desaturase, encoded by Brara.B00182, Brara.C03356, Brara.E02955
   follows step 10
17. 1-18:2-2-16:3-monogalactosyldiacylglycerol + dioxygen + 2 reduced ferredoxin [iron-sulfur] cluster + 2 H+ => 1-18:3-2-16:3-monogalactosyldiacylglycerol + 2 H2O + 2 oxidized ferredoxin [iron-sulfur] cluster (EC 1.14.19.35; RXN-8301)
   enzyme: 1-18:2-2-16:3-monogalactosyldiacylglycerol desaturase, encoded by Brara.B00182, Brara.C03356, Brara.E02955
   follows step 14
18. 1-18:2-2-18:2-monogalactosyldiacylglycerol + dioxygen + 2 reduced ferredoxin [iron-sulfur] cluster + 2 H+ => 1-18:3-2-18:2-monogalactosyldiacylglycerol + 2 H2O + 2 oxidized ferredoxin [iron-sulfur] cluster (EC 1.14.19.35; RXN-8366)
   enzyme: 1-18:2-2-18:2-monogalactosyldiacylglycerol desaturase, encoded by Brara.B00182, Brara.C03356, Brara.E02955
19. 1-18:3-2-18:2-monogalactosyldiacylglycerol + dioxygen + 2 reduced ferredoxin [iron-sulfur] cluster + 2 H+ => 1-18:3-2-18:3-monogalactosyldiacylglycerol + 2 H2O + 2 oxidized ferredoxin [iron-sulfur] cluster (EC 1.14.99.35; RXN-8369)
   enzyme: 1-18:3-2-18:2-monogalactosyldiacylglycerol desaturase, encoded by Brara.B00182, Brara.C03356, Brara.E02955
20. 1-18:2-2-18:2-monogalactosyldiacylglycerol + dioxygen + 2 reduced ferredoxin [iron-sulfur] cluster + 2 H+ => 1-18:2-2-18:3-monogalactosyldiacylglycerol + 2 H2O + 2 oxidized ferredoxin [iron-sulfur] cluster (EC 1.14.19.35; RXN-8367)
   enzyme: 1-18:2-2-18:2-monogalactosyldiacylglycerol desaturase, encoded by Brara.B00182, Brara.C03356, Brara.E02955
21. 1-18:2-2-18:3-monogalactosyldiacylglycerol + dioxygen + 2 reduced ferredoxin [iron-sulfur] cluster + 2 H+ => 1-18:3-2-18:3-monogalactosyldiacylglycerol + 2 H2O + 2 oxidized ferredoxin [iron-sulfur] cluster (EC 1.14.19.35; RXN-8368)
   enzyme: 1-18:2-2-18:3-monogalactosyldiacylglycerol desaturase, encoded by Brara.B00182, Brara.C03356, Brara.E02955
22. 1-18:1-2-16:0-digalactosyldiacylglycerol + dioxygen + 2 reduced ferredoxin [iron-sulfur] cluster + 2 H+ => 1-18:2-2-16:0-digalactosyldiacylglycerol + 2 H2O + 2 oxidized ferredoxin [iron-sulfur] cluster (EC 1.14.19.23; RXN-8363)
   enzyme: 1-18:1-2-16:0-digalactosyldiacylglycerol desaturase, encoded by Brara.A00663, Brara.H01383
23. 1-18:2-2-16:0-digalactosyldiacylglycerol + dioxygen + a reduced two electron carrier => 1-18:3-2-16:0-digalactosyldiacylglycerol + 2 H2O + an oxidized electron carrier (EC 1.14.19.35; RXN-8364)
   enzyme: 1-18:2-2-16:0-digalactosyldiacylglycerol desaturase, encoded by Brara.B00182, Brara.C03356, Brara.E02955
24. 1-18:2-2-18:2-digalactosyldiacylglycerol + dioxygen + 2 reduced ferredoxin [iron-sulfur] cluster + 2 H+ => 1-18:2-2-18:3-digalactosyldiacylglycerol + 2 H2O + 2 oxidized ferredoxin [iron-sulfur] cluster (EC 1.14.19.35; RXN-8313)
   enzyme: 1-18:2-2-18:2-digalactosyldiacylglycerol desaturas, encoded by Brara.B00182, Brara.C03356, Brara.E02955
25. 1-18:2-2-18:3-digalactosyldiacylglycerol + dioxygen + 2 reduced ferredoxin [iron-sulfur] cluster + 2 H+ => 1-18:3-2-18:3-digalactosyldiacylglycerol + 2 H2O + 2 oxidized ferredoxin [iron-sulfur] cluster (EC 1.14.19.35; RXN-8314)
   enzyme: 1-18:2-2-18:3-digalactosyldiacylglycerol desaturase, encoded by Brara.B00182, Brara.C03356, Brara.E02955
26. 1-18:2-2-18:2-digalactosyldiacylglycerol + dioxygen + 2 reduced ferredoxin [iron-sulfur] cluster + 2 H+ => 1-18:3-2-18:2-digalactosyldiacylglycerol + 2 H2O + 2 oxidized ferredoxin [iron-sulfur] cluster (EC 1.14.19.35; RXN-8310)
   enzyme: 1-18:2-2-18:2-digalactosyldiacylglycerol desaturase, encoded by Brara.B00182, Brara.C03356, Brara.E02955
27. 1-18:3-2-18:2-digalactosyldiacylglycerol + dioxygen + 2 reduced ferredoxin [iron-sulfur] cluster + 2 H+ => 1-18:3-2-18:3-digalactosyldiacylglycerol + 2 H2O + 2 oxidized ferredoxin [iron-sulfur] cluster (EC 1.14.19.35; RXN-8311)
   enzyme: 1-18:3-2-18:2-digalactosyldiacylglycerol desaturase, encoded by Brara.B00182, Brara.C03356, Brara.E02955
28. 1-16:0-2-18:2-digalactosyldiacylglycerol + dioxygen + 2 reduced ferredoxin [iron-sulfur] cluster + 2 H+ => 1-16:0-2-18:3-digalactosyldiacylglycerol + 2 H2O + 2 oxidized ferredoxin [iron-sulfur] cluster (EC 1.14.19.35; RXN-8365)
   enzyme: 1-16:0-2-18:2-digalactosyldiacylglycerol desaturase, encoded by Brara.B00182, Brara.C03356, Brara.E02955

Genes (27): Brara.A00663, Brara.H01383, Brara.B00182, Brara.C03356, Brara.E02955, Brara.C01600, Brara.C03585, Brara.C03586, Brara.C03587, Brara.C03588, Brara.D01913, Brara.E01225, Brara.E02551, Brara.E02553, Brara.E02554, Brara.H02962, Brara.H02963, Brara.H02973, Brara.I01511, Brara.I05423, Brara.I05424, Brara.I05425, Brara.I05426, Brara.J00416, Brara.J00417, Brara.J00435, Brara.J00437
